Organism: Corynebacterium pseudogenitalium ATCC 33035. Proteins placed by automatic annotation (unreviewed entries).

Sub-pathway: UMP from uracil
Step 1 of 1: uracil phosphoribosyltransferase (EC 2.4.2.9). Genes: upp (HMPREF0305_10708, E2S2I5)
  UMP + diphosphate = 5-phospho-alpha-D-ribose 1-diphosphate + uracil [RHEA:13017]

Pathway: UMP biosynthesis via salvage pathway (pyrimidine metabolism) in Corynebacterium pseudogenitalium ATCC 33035.
